MapMan bin: Lipid metabolism > fatty acid biosynthesis > plastidial fatty acid synthase (ptFAS) system > ketoacyl-ACP synthase (ptKAS) activities
Species: Trifolium pratense
Database: MapMan bin assignment (PLAZA 5.0)
Identifier: 5.1.4.2
Parent bin: Lipid metabolism > fatty acid biosynthesis > plastidial fatty acid synthase (ptFAS) system
Child terms with annotated genes: Lipid metabolism > fatty acid biosynthesis > plastidial fatty acid synthase (ptFAS) system > ketoacyl-ACP synthase (ptKAS) activities > ketoacyl-ACP synthase I (2); Lipid metabolism > fatty acid biosynthesis > plastidial fatty acid synthase (ptFAS) system > ketoacyl-ACP synthase (ptKAS) activities > ketoacyl-ACP synthase II (2); Lipid metabolism > fatty acid biosynthesis > plastidial fatty acid synthase (ptFAS) system > ketoacyl-ACP synthase (ptKAS) activities > ketoacyl-ACP synthase III (1)

Lipid metabolism > fatty acid biosynthesis > plastidial fatty acid synthase (ptFAS) system > ketoacyl-ACP synthase (ptKAS) activities > ketoacyl-ACP synthase I (2):
TPR.G4880, TPR.G3433

Lipid metabolism > fatty acid biosynthesis > plastidial fatty acid synthase (ptFAS) system > ketoacyl-ACP synthase (ptKAS) activities > ketoacyl-ACP synthase II (2):
- TPR.G36563
- TPR.G12575

Lipid metabolism > fatty acid biosynthesis > plastidial fatty acid synthase (ptFAS) system > ketoacyl-ACP synthase (ptKAS) activities > ketoacyl-ACP synthase III (1):
TPR.G19173
